Tetrahydrofolate biosynthesis in Corynebacterium appendicis CIP 107643

Class: Cofactor biosynthesis. Proteins placed by automatic annotation (unreviewed entries).

Sub-pathway: 2-amino-4-hydroxy-6-hydroxymethyl-7,8-dihydropteridine diphosphate from 7,8-dihydroneopterin triphosphate
Step 3 of 4: dihydroneopterin aldolase (EC 4.1.2.25); 7,8-dihydroneopterin oxygenase (EC 1.13.11.81). Genes: SAMN05444817_10484 (A0A1N7J6R7)
  7,8-dihydroneopterin = 6-hydroxymethyl-7,8-dihydropterin + glycolaldehyde [RHEA:10540]
  7,8-dihydroneopterin + O2 = 7,8-dihydroxanthopterin + glycolaldehyde + formate + H(+) [RHEA:45332]
Step 4 of 4: 2-amino-4-hydroxy-6-hydroxymethyldihydropteridine diphosphokinase (EC 2.7.6.3). Genes: SAMN05444817_10483 (A0A1N7J6R1)
  6-hydroxymethyl-7,8-dihydropterin + ATP = (7,8-dihydropterin-6-yl)methyl diphosphate + AMP + H(+) [RHEA:11412]

Sub-pathway: 7,8-dihydrofolate from 2-amino-4-hydroxy-6-hydroxymethyl-7,8-dihydropteridine diphosphate and 4-aminobenzoate
Step 1 of 2: dihydropteroate synthase (EC 2.5.1.15). Genes: SAMN05444817_10485 (A0A1N7J737)
  (7,8-dihydropterin-6-yl)methyl diphosphate + 4-aminobenzoate = 7,8-dihydropteroate + diphosphate [RHEA:19949]

Not placed at a step:
Other members. Genes: SAMN05444817_1063 (A0A1N7JD48), SAMN05444817_11432 (A0A1N7K519)
